L-tyrosine biosynthesis in Rhizopus azygosporus

Class: Amino-acid biosynthesis. Proteins placed by automatic annotation (unreviewed entries).

Sub-pathway: (4-hydroxyphenyl)pyruvate from prephenate (NADP(+) route)
Step 1 of 1: prephenate dehydrogenase (NADP(+)) (EC 1.3.1.13). Genes: TYR1_2 (CU097_011144, A0A367JHX1), TYR1_1 (CU097_003213, A0A367JM93)
  prephenate + NADP(+) = 3-(4-hydroxyphenyl)pyruvate + CO2 + NADPH [RHEA:21640]
